Organism: Micromonospora olivasterospora. Proteins placed by automatic annotation (unreviewed entries).

Member: N-acetylmuramic acid 6-phosphate etherase (EC 4.2.1.126). Genes: murQ (JD77_01152, A0A562I5B2)
  N-acetyl-D-muramate 6-phosphate + H2O = N-acetyl-D-glucosamine 6-phosphate + (R)-lactate [RHEA:26410]

Pathway: N-acetylmuramate degradation (amino-sugar metabolism) in Micromonospora olivasterospora.
